XMP biosynthesis via de novo pathway in Arsukibacterium tuosuense

Class: Purine metabolism. Proteins placed by automatic annotation (unreviewed entries).

Sub-pathway: XMP from IMP
Step 1 of 1: IMP dehydrogenase (EC 1.1.1.205). Genes: guaB (SAMN06297280_2759, A0A285J701)
  IMP + NAD(+) + H2O = XMP + NADH + H(+) [RHEA:11708]
